Solute transport > carrier-mediated transport > ZIP family
Oryza alta, MapMan bin assignment (PLAZA 5.0)

Identifier: 24.2.11
Parent bin: Solute transport > carrier-mediated transport
Child terms with annotated genes: Solute transport > carrier-mediated transport > ZIP family > metal cation transporter (ZIP) (27); Solute transport > carrier-mediated transport > ZIP family > metal cation transporter (ZIP13) (2); Solute transport > carrier-mediated transport > ZIP family > metal cation transporter (IAR) (2); Solute transport > carrier-mediated transport > ZIP family > metal cation transporter (ZTP) (3)

Solute transport > carrier-mediated transport > ZIP family > metal cation transporter (ZIP) (27):
GWHGAZTO007159, GWHGAZTO024583, GWHGAZTO025900, GWHGAZTO025902, GWHGAZTO031395, GWHGAZTO032909, GWHGAZTO033171, GWHGAZTO035329, GWHGAZTO035330, GWHGAZTO039356, GWHGAZTO042716, GWHGAZTO047167, GWHGAZTO059469, GWHGAZTO074699, GWHGAZTO075846, GWHGAZTO075853, GWHGAZTO081082, GWHGAZTO081957, GWHGAZTO082201, GWHGAZTO084251, GWHGAZTO084252, GWHGAZTO084253, GWHGAZTO088071, GWHGAZTO090381, GWHGAZTO090382,
GWHGAZTO093899, GWHGAZTO094513

Solute transport > carrier-mediated transport > ZIP family > metal cation transporter (ZIP13) (2):
GWHGAZTO034013, GWHGAZTO082961

Solute transport > carrier-mediated transport > ZIP family > metal cation transporter (IAR) (2):
GWHGAZTO048899, GWHGAZTO095522

Solute transport > carrier-mediated transport > ZIP family > metal cation transporter (ZTP) (3):
GWHGAZTO068723, GWHGAZTO046280, GWHGAZTO016985
